EMBL GEMs Streptomyces griseoruber NRRL B 1818: Anaplerotic Reactions
Organism: Streptomyces griseoruber NRRL B 1818
6 reactions and 6 genes.
The model file names no subsystems; reactions are grouped by the subsystem or pathway that their identifiers have in BiGG, VMH, KEGG or MetaCyc, so a group may be only a fragment of its pathway.

- Acetyl-CoA + Glyoxylate + H2O → Coenzyme A + H+ + L-Malate in the cytosol. Malate synthase (EC 2.3.3.9), encoded by WP_055638732.1.
- L-Malate + Nicotinamide adenine dinucleotide → CO2 + Nicotinamide adenine dinucleotide - reduced + Pyruvate in the cytosol. Malic enzyme (NAD) (EC 1.1.1.39), encoded by WP_055637607.1.
- L-Malate + Nicotinamide adenine dinucleotide phosphate → CO2 + Nicotinamide adenine dinucleotide phosphate - reduced + Pyruvate in the cytosol. Malic enzyme (NADP) (EC 1.1.1.40), encoded by WP_055637607.1 or WP_055638573.1.
- H2O + Diphosphate → H+ + 2 Phosphate in the cytosol. Inorganic diphosphatase (EC 3.6.1.1), encoded by WP_055632179.1 or WP_055637912.1.
- H2O + Inorganic triphosphate → H+ + Phosphate + Diphosphate in the cytosol. Inorganic triphosphatase (EC 3.6.1.25), encoded by WP_055632179.1.
- ATP + Oxaloacetate → ADP + CO2 + Phosphoenolpyruvate in the cytosol. Phosphoenolpyruvate carboxykinase (EC 4.1.1.49), encoded by WP_055638170.1.

Genes: WP_055638732.1, WP_055637607.1, WP_055638573.1, WP_055632179.1, WP_055637912.1, WP_055638170.1